MapMan bin: Multi-process regulation > phosphatidylinositol and inositol phosphate system > biosynthesis > myo-inositol-1-phosphate synthase (MIPS)
Species: Eragrostis curvula
Database: MapMan bin assignment (PLAZA 5.0)
Identifier: 27.5.1.3
Parent bin: Multi-process regulation > phosphatidylinositol and inositol phosphate system > biosynthesis

Genes assigned to this bin (2):
- EJB05_07726
- EJB05_22463
